A KEGG organism pathway
Organism: Paralcaligenes sp. KSB-10 (Prokaryotes > Bacteria > Betaproteobacteria > Paralcaligenes)
Derived from the reference map by orthology, which does not show that the pathway is active here.

Reaction sequence 1 (genes listed for only part of it)
Step 1: Acetyl-CoA => Pyruvate. Reaction R01196 or R10866. No gene is listed for this step.
Step 2: Pyruvate => Phosphoenolpyruvate. ATP + Pyruvate + H2O <=> AMP + Phosphoenolpyruvate + Orthophosphate (R00199, EC 2.7.9.2). Catalysed by pyruvate, water dikinase: ppsA (LSG25_02945).
Step 3: Phosphoenolpyruvate => Oxaloacetate. Orthophosphate + Oxaloacetate <=> H2O + Phosphoenolpyruvate + CO2 (R00345, EC 4.1.1.31). Catalysed by phosphoenolpyruvate carboxylase: ppc (LSG25_18585).
  Alternative to steps 2-3: Pyruvate => Oxaloacetate. ATP + Pyruvate + HCO3- <=> ADP + Orthophosphate + Oxaloacetate (R00344, EC 6.4.1.1). Catalysed by pyruvate carboxylase subunit A: LSG25_13880.
Step 4: Oxaloacetate => (S)-Malate. (S)-Malate + NAD+ <=> Oxaloacetate + NADH + H+ (R00342, EC 1.1.1.37). Catalysed by malate dehydrogenase: LSG25_09100.
Step 5: (S)-Malate <=> Fumarate. (S)-Malate <=> Fumarate + H2O (R01082, EC 4.2.1.2). Catalysed by fumarate hydratase, class I: LSG25_07875, LSG25_20085; fumarate hydratase, class II: fumC (LSG25_02255).
Step 6: Fumarate <=> Succinate. Quinone + Succinate <=> Hydroquinone + Fumarate (R02164, EC 1.3.5.1). Catalysed by succinate dehydrogenase flavoprotein subunit: sdhA (LSG25_09080); succinate dehydrogenase iron-sulfur subunit: LSG25_09075; succinate dehydrogenase cytochrome b subunit: sdhC (LSG25_09090); succinate dehydrogenase membrane anchor subunit: sdhD (LSG25_09085); succinate dehydrogenase flavoprotein subunit: LSG25_12730; succinate dehydrogenase iron-sulfur subunit: LSG25_12755; succinate dehydrogenase subunit C: LSG25_12750; succinate dehydrogenase subunit D: sdhC (LSG25_12745).
Step 7: Succinate => Succinyl-CoA. ATP + Succinate + CoA <=> ADP + Orthophosphate + Succinyl-CoA (R00405, EC 6.2.1.5). Catalysed by succinyl-CoA synthetase alpha subunit: sucD (LSG25_03815); succinyl-CoA synthetase beta subunit: sucC (LSG25_03820).
Step 8: Succinyl-CoA => 2-Oxoglutarate. Reaction R01197. No gene is listed for this step.
Step 9: 2-Oxoglutarate => Isocitrate. Isocitrate + NADP+ <=> 2-Oxoglutarate + CO2 + NADPH + H+ (R00267, EC 1.1.1.42). Catalysed by isocitrate dehydrogenase: icd (LSG25_10000).
Step 10: Isocitrate => cis-Aconitate. Isocitrate <=> cis-Aconitate + H2O (R01900, EC 4.2.1.3). Catalysed by aconitate hydratase 2 / 2-methylisocitrate dehydratase: acnB (LSG25_09155); aconitate hydratase A / 2-methylisocitrate dehydratase: acnA (LSG25_16945), acnA (LSG25_09160), acnA (LSG25_00630).
Step 11: cis-Aconitate => Citrate. Citrate <=> cis-Aconitate + H2O (R01325, EC 4.2.1.3). Catalysed by aconitate hydratase 2 / 2-methylisocitrate dehydratase: acnB; aconitate hydratase A / 2-methylisocitrate dehydratase: acnA.
Step 12: Citrate => (3S)-Citryl-CoA. Reaction R01322. No gene is listed for this step.
Step 13: (3S)-Citryl-CoA => Oxaloacetate + Acetyl-CoA. Reaction R00354. No gene is listed for this step.

Further reactions
  Acetyl-CoA => Malonyl-CoA. ATP + Acetyl-CoA + HCO3- <=> ADP + Orthophosphate + Malonyl-CoA (R00742, EC 6.4.1.2). Catalysed by acetyl-CoA carboxylase, biotin carboxylase subunit: LSG25_06075, accC (LSG25_11925); acetyl-CoA carboxylase carboxyl transferase subunit alpha: LSG25_06770; acetyl-CoA carboxylase carboxyl transferase subunit beta: accD (LSG25_06585); acetyl-CoA carboxylase biotin carboxyl carrier protein: LSG25_06080, accB (LSG25_11930).
  (R)-Methylmalonyl-CoA <=> Succinyl-CoA (R00833, EC 5.4.99.2). Catalysed by methylmalonyl-CoA mutase, N-terminal domain: LSG25_18350; methylmalonyl-CoA mutase, C-terminal domain: LSG25_18355.
  2-Methylfumaryl-CoA <=> 3-Methylfumaryl-CoA (R09283, EC 5.4.1.3). Catalysed by 2-methylfumaryl-CoA isomerase: LSG25_05970.
  3-Methylfumaryl-CoA => (3S)-Citramalyl-CoA. 3-Methylfumaryl-CoA + H2O <=> (3S)-Citramalyl-CoA (R09282, EC 4.2.1.153). Catalysed by 3-methylfumaryl-CoA hydratase: LSG25_15045.
  Acetoacetyl-CoA => Acetyl-CoA. 2 Acetyl-CoA <=> CoA + Acetoacetyl-CoA (R00238, EC 2.3.1.9). Catalysed by acetyl-CoA C-acetyltransferase: LSG25_05975, LSG25_15295, LSG25_15385, LSG25_03175.
  10-Formyltetrahydrofolate => 5,10-Methenyltetrahydrofolate. 5,10-Methenyltetrahydrofolate + H2O <=> 10-Formyltetrahydrofolate + H+ (R01655, EC 3.5.4.9). Catalysed by methylenetetrahydrofolate dehydrogenase (NADP+) / methenyltetrahydrofolate cyclohydrolase: folD (LSG25_03100).
  5,10-Methenyltetrahydrofolate => 5,10-Methylenetetrahydrofolate. 5,10-Methylenetetrahydrofolate + NADP+ <=> 5,10-Methenyltetrahydrofolate + NADPH (R01220, EC 1.5.1.5). Catalysed by methylenetetrahydrofolate dehydrogenase (NADP+) / methenyltetrahydrofolate cyclohydrolase: folD.
  5,10-Methylenetetrahydrofolate => 5-Methyltetrahydrofolate. 5-Methyltetrahydrofolate + NAD+ <=> 5,10-Methylenetetrahydrofolate + NADH + H+ (R07168, EC 1.5.1.54). Catalysed by methylenetetrahydrofolate reductase (NADH): metF (LSG25_17600).
  Acetyl-CoA <=> Acetyl phosphate. Acetyl-CoA + Orthophosphate <=> CoA + Acetyl phosphate (R00230, EC 2.3.1.8). Catalysed by phosphate acetyltransferase: pta (LSG25_08800).
  Acetate => Acetyl-CoA. ATP + Acetate + CoA <=> AMP + Diphosphate + Acetyl-CoA (R00235, EC 6.2.1.1). Catalysed by acetyl-CoA synthetase: LSG25_06235, acs (LSG25_06345), LSG25_04915.

The pathway described above: Carbon fixation pathways in prokaryotes - Paralcaligenes sp. KSB-10
KEGG pathway park00720
Class: Metabolism > Energy metabolism

Carbon fixation is an important pathway for autotrophs living in various environments. Plants and cyanobacteria fix CO2 as organic compounds using solar energy mainly by the reductive pentose phosphate cycle (also called Calvin cycle, Calvin-Benson cycle, or Calvin-Benson-Bassham cycle). There are, at least, five additional carbon fixation pathways known to exist in autotrophic bacteria and archaea, which differ in reducing compounds, energy source, and oxygen sensitivity of enzymes. (i) The reductive citric acid cycle (Arnon-Buchanan cycle) is found in microaerophiles and anaerobes, such as green sulfur bacteria. In one complete turn of this cycle, four molecules of CO2 are fixed by the enzymes that are sensitive to oxygen, resulting in the production of one molecule of oxaloacetate, which is itself an intermediate of the cycle. (ii) The reductive acetyl-CoA pathway (Wood-Ljungdahl pathway) is found in strictly anaerobic bacteria and archaea (Proteobacteria, Planctomycetes, Spirochaetes, and Euryarchaeota), some of which are methane-forming. A bifunctional enzyme, carbon monoxide dehydrogenase/acetyl-CoA synthase, catalyzes the reactions from CO2 to CO and from CO2 to a methyl group, and then to generate acetyl-CoA. (iii) The 3-hydroxypropionate bicycle is found in some green non-sulphur bacteria of the family Chloroflexaceae. In one complete turn of this bicycle, three molecules of bicarbonate are converted into one molecule of pyruvate. In addition, this bicycle provides the secondary benefit of useful intermediates for biosynthesis: acetyl-CoA, glyoxylate, and succinyl-CoA. (iv) The hydroxypropionate-hydroxybutyrate cycle is found in aerobic Crenarchaeota, Acidianus, Metallosphaera, and Sulfolobales. Some of the intermediates and the carboxylation reactions are the same as in the 3-hydroxypropionate bicycle. One complete turn of this cycle generates two molecules of acetyl-CoA, one of which is reutilized in the the cycle and the other is removed for cell material biosynthesis. (v) The dicarboxylate-hydroxybutyrate cycle was named after its intermediates: succinate (a kind of dicarboxylate) and hydroxybutyrate. This cycle has been found only in Ignicoccus hospitals, a strictly anaerobic hyperthermophilic archaea. Recent genome study suggests that this cycle may exist in Desulfurococcales (to which Ignicoccus belongs) and Thermoproteales (a taxon close to the origin of archaea). The first half of the cycle, from acetyl-CoA to succinate-CoA, corresponds to the reductive citric acid cycle and the latter half of the cycle, from succinate-CoA to two molecules of acetyl-CoA, corresponds to the hydroxypropionate-hydroxybutyrate cycle.
